GDP-alpha-D-mannose biosynthesis in Kushneria avicenniae

Class: Nucleotide-sugar biosynthesis. Proteins placed by automatic annotation (unreviewed entries).

Sub-pathway: GDP-alpha-D-mannose from alpha-D-mannose 1-phosphate (GTP route)
Step 1 of 1: mannose-1-phosphate guanylyltransferase (EC 2.7.7.13). Genes: SAMN05421848_1082 (A0A1I1I9N1)
  alpha-D-mannose 1-phosphate + GTP + H(+) = GDP-alpha-D-mannose + diphosphate [RHEA:15229]
